Organism: Niabella drilacis. Proteins placed by automatic annotation (unreviewed entries).

Sub-pathway: D-fructose 6-phosphate from N-acetylneuraminate
Step 5 of 5: glucosamine-6-phosphate deaminase (EC 3.5.99.6). Genes: nagB (SAMN04487894_108118, A0A1G6U4B2)
  alpha-D-glucosamine 6-phosphate + H2O = beta-D-fructose 6-phosphate + NH4(+) [RHEA:12172]

Pathway: N-acetylneuraminate degradation (amino-sugar metabolism) in Niabella drilacis.
